(R)-pantothenate biosynthesis in Cutibacterium avidum ATCC 25577

Class: Cofactor biosynthesis. Proteins placed by automatic annotation (unreviewed entries).

Sub-pathway: (R)-pantoate from 3-methyl-2-oxobutanoate
Step 2 of 2: 2-dehydropantoate 2-reductase (EC 1.1.1.169). Genes: panE (HMPREF9153_1976, G4CZV4)
  (R)-pantoate + NADP(+) = 2-dehydropantoate + NADPH + H(+) [RHEA:16233]
